A KEGG organism pathway
Organism: Shigella dysenteriae 1617 (serotype 1) (Prokaryotes > Bacteria > Enterobacteria > Shigella)
Genes are placed on KEGG's reference pathway by orthology. The organism may not use every step.

Genes
* Asd1617_05195: Undecaprenyl-phosphate alpha-N-acetylglucosaminephosphotransferase [K02851; EC 2.7.8.33, 2.7.8.35]
* Asd1617_05182: Alpha-GlcNAc beta-1,4-ManNAcA transferase [K02852; EC 2.4.1.180]
* Asd1617_05184: Beta-D-ManNAcA alpha-1,4-D-Fuc4NAc transferase [K12582; EC 2.4.1.325]
* Asd1617_05290: Serine acetyltransferase [K00640; EC 2.3.1.30]
* Asd1617_00937: Serine acetyltransferase [K00640; EC 2.3.1.30]

Name of this pathway: Exopolysaccharide biosynthesis - Shigella dysenteriae 1617 (serotype 1)
KEGG pathway sdz00543
Class: Metabolism > Glycan biosynthesis and metabolism
